Phosphatidylglycerol biosynthesis in Bacillus smithii 7_3_47FAA

Class: Phospholipid metabolism. Proteins placed by automatic annotation (unreviewed entries).

Sub-pathway: phosphatidylglycerol from CDP-diacylglycerol
Step 1 of 2: CDP-diacylglycerol--glycerol-3-phosphate 1-phosphatidyltransferase (EC 2.7.8.5). Genes: HMPREF1015_01030 (G9QGX1)
  a CDP-1,2-diacyl-sn-glycerol + sn-glycerol 3-phosphate = a 1,2-diacyl-sn-glycero-3-phospho-(1'-sn-glycero-3'-phosphate) + CMP + H(+) [RHEA:12593]
